EMBL GEMs Urinacoccus massiliensis FC2: Cell Envelope Biosynthesis
Organism: Urinacoccus massiliensis FC2
50 reactions and 21 genes.
The model file names no subsystems; reactions are grouped by the subsystem or pathway that their identifiers have in BiGG, VMH, KEGG or MetaCyc, so a group may be only a fragment of its pathway.

reaction | equation | compartment | EC | gene rule | PMID
3HAD120: 3-hydroxyacyl-[acyl-carrier-protein] dehydratase (n-C12:0) | (R)-3-Hydroxydodecanoyl-[acyl-carrier protein] → H2O + Trans-Dodec-2-enoyl-[acyl-carrier protein] | cytosol | 4.2.1.59 | - | -
EAR120x: Enoyl-[acyl-carrier-protein] reductase (NADH) (n-C12:0) | H+ + Nicotinamide adenine dinucleotide - reduced + Trans-Dodec-2-enoyl-[acyl-carrier protein] → Dodecanoyl-ACP (n-C12:0ACP) + Nicotinamide adenine dinucleotide | cytosol | 2.3.1.- | WP_034437771.1 | -
3HAD80: 3-hydroxyacyl-[acyl-carrier-protein] dehydratase (n-C8:0) | (R)-3-Hydroxyoctanoyl-[acyl-carrier protein] → H2O + Trans-Oct-2-enoyl-[acyl-carrier protein] | cytosol | 4.2.1.59 | - | -
EAR80x: Enoyl-[acyl-carrier-protein] reductase (NADH) (n-C8:0) | H+ + Nicotinamide adenine dinucleotide - reduced + Trans-Oct-2-enoyl-[acyl-carrier protein] → Nicotinamide adenine dinucleotide + Octanoyl-ACP (n-C8:0ACP) | cytosol | 2.3.1.- | WP_034437771.1 | -
3OAS100: 3-oxoacyl-[acyl-carrier-protein] synthase (n-C10:0) | H+ + Malonyl-[acyl-carrier protein] + Octanoyl-ACP (n-C8:0ACP) → 3-Oxodecanoyl-[acyl-carrier protein] + Acyl carrier protein + CO2 | cytosol | 2.3.1.86 | - | -
3OAR100: 3-oxoacyl-[acyl-carrier-protein] reductase (n-C10:0) | 3-Oxodecanoyl-[acyl-carrier protein] + H+ + Nicotinamide adenine dinucleotide phosphate - reduced ⇌ (R)-3-Hydroxydecanoyl-[acyl-carrier protein] + Nicotinamide adenine dinucleotide phosphate | cytosol | 2.3.1.86 | - | -
3HAD100: 3-hydroxyacyl-[acyl-carrier-protein] dehydratase (n-C10:0) | (R)-3-Hydroxydecanoyl-[acyl-carrier protein] → H2O + Trans-Dec-2-enoyl-[acyl-carrier protein] | cytosol | 4.2.1.59 | - | -
EAR100x: Enoyl-[acyl-carrier-protein] reductase (NADH) (n-C10:0) | H+ + Nicotinamide adenine dinucleotide - reduced + Trans-Dec-2-enoyl-[acyl-carrier protein] → Decanoyl-ACP (n-C10:0ACP) + Nicotinamide adenine dinucleotide | cytosol | 2.3.1.- | WP_034437771.1 | -
AACPS1: Acyl-[acyl-carrier-protein] synthetase (n-C14:0) | Acyl carrier protein + ATP + Tetradecanoate (n-C14:0) → AMP + Myristoyl-ACP (n-C14:0ACP) + Diphosphate | cytosol | 6.2.1.20 | - | -
AACPS3: Acyl-[acyl-carrier-protein] synthetase  (n-C16:0) | Acyl carrier protein + ATP + Hexadecanoate (n-C16:0) → AMP + Palmitoyl-ACP (n-C16:0ACP) + Diphosphate | cytosol | 6.2.1.20 | - | -
AACPS4: Acyl-[acyl-carrier-protein] synthetase  (n-C16:1) | Acyl carrier protein + ATP + Hexadecenoate (n-C16:1) → AMP + Cis-hexadec-9-enoyl-[acyl-carrier protein] (n-C16:1) + Diphosphate | cytosol | - | - | -
AACPS5: Acyl-[acyl-carrier-protein] synthetase  (n-C18:1) | Acyl carrier protein + ATP + Octadecenoate (n-C18:1) → AMP + Cis-octadec-11-enoyl-[acyl-carrier protein] (n-C18:1) + Diphosphate | cytosol | - | - | -
AACPS6: Acyl-[acyl-carrier-protein] synthetase  (n-C18:0) | Acyl carrier protein + ATP + Octadecanoate (n-C18:0) → AMP + Octadecanoyl-ACP (n-C18:0ACP) + Diphosphate | cytosol | 6.2.1.20 | - | -
AACPS7: Acyl-[acyl-carrier-protein] synthetase  (n-C12:0) | Acyl carrier protein + ATP + Dodecanoate (n-C12:0) → AMP + Dodecanoyl-ACP (n-C12:0ACP) + Diphosphate | cytosol | 6.2.1. | - | -
ALAALAr: D-alanine-D-alanine ligase (reversible) | 2 D-Alanine + ATP ⇌ ADP + D-Alanyl-D-alanine + H+ + Phosphate | cytosol | 6.3.2.4 | WP_072469822.1 | -
UGMDDS: UDP-N-acetylmuramoyl-L-alanyl-D-glutamyl-meso-2,6-diaminopimeloyl-D-alanyl-D-alanine synthetase | D-Alanyl-D-alanine + ATP + UDP-N-acetylmuramoyl-L-alanyl-D-gamma-glutamyl-meso-2,6-diaminopimelate → ADP + H+ + Phosphate + UDP-N-acetylmuramoyl-L-alanyl-D-glutamyl-meso-2,6-diaminopimeloyl-D-alanyl-D-alanine | cytosol | 6.3.2.10 | WP_072469823.1 | -
PAPPT3: Phospho-N-acetylmuramoyl-pentapeptide-transferase (meso-2,6-diaminopimelate) | Undecaprenyl phosphate + UDP-N-acetylmuramoyl-L-alanyl-D-glutamyl-meso-2,6-diaminopimeloyl-D-alanyl-D-alanine → Undecaprenyl-diphospho-N-acetylmuramoyl-L-alanyl-D-glutamyl-meso-2,6-diaminopimeloyl-D-alanyl-D-alanine + UMP | cytosol | 2.7.8.13 | WP_072469445.1 | -
UAGPT3: UDP-N-acetylglucosamine-N-acetylmuramyl-(pentapeptide)pyrophosphoryl-undecaprenol N-acetylglucosamine transferase | UDP-N-acetyl-D-glucosamine + Undecaprenyl-diphospho-N-acetylmuramoyl-L-alanyl-D-glutamyl-meso-2,6-diaminopimeloyl-D-alanyl-D-alanine → H+ + Undecaprenyl-diphospho-N-acetylmuramoyl-(N-acetylglucosamine)-L-ala-D-glu-meso-2,6-diaminopimeloyl-D-ala-D-ala + UDP | cytosol | 2.4.1.227 | WP_072469442.1 or WP_083553293.1 | -
ETHAAL: Ethanolamine ammonia-lyase | Ethanolamine → Acetaldehyde + Ammonium | cytosol | 4.3.1.7 | WP_072470126.1 and WP_072470127.1 | -
FACOAE60: Fatty-acid-CoA thioesterase (hexanoate) | H2O + Hexanoyl-CoA (n-C6:0CoA) → Coenzyme A + H+ + Hexanoate (n-C6:0) | cytosol | - | - | -
FACOAL120t2pp: Fatty-acid-CoA ligase (dodecanoate transport via vectoral Co-A coupling) | ATP [cytosol] + Coenzyme A [cytosol] + Dodecanoate (n-C12:0) [periplasm] + H+ [periplasm] → AMP [cytosol] + Dodecanoyl-CoA (n-C12:0CoA) [cytosol] + H+ [cytosol] + Diphosphate [cytosol] | several | - | - | -
FACOAL140t2pp: Fatty-acid-CoA ligase (tetradecanoate transport via vectoral Co-A coupling) | ATP [cytosol] + Coenzyme A [cytosol] + H+ [periplasm] + Tetradecanoate (n-C14:0) [periplasm] → AMP [cytosol] + H+ [cytosol] + Diphosphate [cytosol] + Tetradecanoyl-CoA (n-C14:0CoA) [cytosol] | several | - | - | -
FACOAE140: Fatty-acid-CoA thioesterase (tetradecanoate) | H2O + Tetradecanoyl-CoA (n-C14:0CoA) → Coenzyme A + H+ + Tetradecanoate (n-C14:0) | cytosol | 3.1.2.2 | - | -
FACOAL161t2pp: Fatty-acid-CoA ligase (hexadecenoate transport via vectoral Co-A coupling) | ATP [cytosol] + Coenzyme A [cytosol] + H+ [periplasm] + Hexadecenoate (n-C16:1) [periplasm] → AMP [cytosol] + H+ [cytosol] + Hexadecenoyl-CoA (n-C16:1CoA) [cytosol] + Diphosphate [cytosol] | several | - | - | -
FACOAE161: Fatty-acid-CoA thioesterase (hexadecenoate) | H2O + Hexadecenoyl-CoA (n-C16:1CoA) → Coenzyme A + H+ + Hexadecenoate (n-C16:1) | cytosol | - | - | -
FACOAL181t2pp: Fatty-acid-CoA ligase (octadecenoate transport via vectoral Co-A coupling) | ATP [cytosol] + Coenzyme A [cytosol] + H+ [periplasm] + Octadecenoate (n-C18:1) [periplasm] → AMP [cytosol] + H+ [cytosol] + Octadecenoyl-CoA (n-C18:1CoA) [cytosol] + Diphosphate [cytosol] | several | - | - | -
FACOAE181: Fatty-acid-CoA thioesterase (octadecenoate) | H2O + Octadecenoyl-CoA (n-C18:1CoA) → Coenzyme A + H+ + Octadecenoate (n-C18:1) | cytosol | - | - | -
G1PACT: Glucosamine-1-phosphate N-acetyltransferase | Acetyl-CoA + D-Glucosamine 1-phosphate → N-Acetyl-D-glucosamine 1-phosphate + Coenzyme A + H+ | cytosol | 2.3.1.157 | WP_034438954.1 | -
UAGDP: UDP-N-acetylglucosamine diphosphorylase | N-Acetyl-D-glucosamine 1-phosphate + H+ + UTP → Diphosphate + UDP-N-acetyl-D-glucosamine | cytosol | 2.7.7.23 | WP_034438954.1 | -
UAGCVT: UDP-N-acetylglucosamine 1-carboxyvinyltransferase | Phosphoenolpyruvate + UDP-N-acetyl-D-glucosamine → Phosphate + UDP-N-acetyl-3-O-(1-carboxyvinyl)-D-glucosamine | cytosol | 2.5.1.7 | WP_034437788.1 | -
UAPGR: UDP-N-acetylenolpyruvoylglucosamine reductase | H+ + Nicotinamide adenine dinucleotide phosphate - reduced + UDP-N-acetyl-3-O-(1-carboxyvinyl)-D-glucosamine → Nicotinamide adenine dinucleotide phosphate + UDP-N-acetylmuramate | cytosol | 1.3.1.98 | WP_072469767.1 | -
UAMAS: UDP-N-acetylmuramoyl-L-alanine synthetase | L-Alanine + ATP + UDP-N-acetylmuramate → ADP + H+ + Phosphate + UDP-N-acetylmuramoyl-L-alanine | cytosol | 6.3.2.8 | WP_072469310.1 | -
UAMAGS: UDP-N-acetylmuramoyl-L-alanyl-D-glutamate synthetase | ATP + D-Glutamate + UDP-N-acetylmuramoyl-L-alanine → ADP + H+ + Phosphate + UDP-N-acetylmuramoyl-L-alanyl-D-glutamate | cytosol | 6.3.2.9 | WP_072469444.1 | -
UAAGDS: UDP-N-acetylmuramoyl-L-alanyl-D-glutamyl-meso-2,6-diaminopimelate synthetase | Meso-2,6-Diaminoheptanedioate + ATP + UDP-N-acetylmuramoyl-L-alanyl-D-glutamate → ADP + H+ + Phosphate + UDP-N-acetylmuramoyl-L-alanyl-D-gamma-glutamyl-meso-2,6-diaminopimelate | cytosol | 6.3.2.13 | WP_094230606.1 | -
GF6PTA: Glutamine-fructose-6-phosphate transaminase | D-Fructose 6-phosphate + L-Glutamine → D-Glucosamine 6-phosphate + L-Glutamate | cytosol | 2.6.1.16 | WP_034439750.1 | -
PGAMT: Phosphoglucosamine mutase | D-Glucosamine 1-phosphate ⇌ D-Glucosamine 6-phosphate | cytosol | 5.4.2.10 | WP_072469836.1 | -
GLUR: Glutamate racemase | D-Glutamate ⇌ L-Glutamate | cytosol | 5.1.1.3 | WP_072469818.1 | -
MDDCP5ex: Murein D,D-carboxypeptidase (murein5p3p) (periplasm) | H2O + Two linked disacharide pentapeptide and tripeptide murein units (uncrosslinked, middle of chain) → D-Alanine + Two linked disacharide tetrapeptide and tripeptide murein units (uncrosslinked, middle of chain) | extracellular space | 3.4.16.4 | WP_072470276.1 | -
MPTGex: Murein polymerizing transglycosylase | 2 Undecaprenyl-diphospho-N-acetylmuramoyl-(N-acetylglucosamine)-L-ala-D-glu-meso-2,6-diaminopimeloyl-D-ala-D-ala → 2 H+ + Two linked disacharide pentapeptide murein units (uncrosslinked, middle of chain) + 2 Undecaprenyl diphosphate | extracellular space | - | WP_072469532.1 | -
MCTP1Aex: Murein crosslinking transpeptidase 1A:(A2pm->D-ala) (periplasm) | Two linked disacharide pentapeptide murein units (uncrosslinked, middle of chain) → D-Alanine + Two disacharide linked murein units, pentapeptide crosslinked tetrapeptide (A2pm->D-ala) (middle of chain) | extracellular space | - | WP_072469532.1 | -
MDDCP1ex: Murein D,D-carboxypeptidase (murein5px4p) (periplasm) | H2O + Two disacharide linked murein units, pentapeptide crosslinked tetrapeptide (A2pm->D-ala) (middle of chain) → D-Alanine + Two disacharide linked murein units, tetrapeptide corsslinked tetrapeptide (A2pm->D-ala) (middle of chain) | extracellular space | 3.4.16.4 | WP_072470276.1 | -
MCTP1Bex: Murein crosslinking transpeptidase 1B:(A2pm->A2pm) (periplasm) | Two linked disacharide pentapeptide murein units (uncrosslinked, middle of chain) → D-Alanyl-D-alanine + Two disacharide linked murein units, pentapeptide corsslinked tripeptide (A2pm->A2pm) (middle of chain) | extracellular space | - | WP_072469532.1 | -
MDDCP3ex: Murein D,D-carboxypeptidase (murein5p5p) (periplasm) | H2O + Two linked disacharide pentapeptide murein units (uncrosslinked, middle of chain) → D-Alanine + Two linked disacharide pentapeptide and tetrapeptide murein units (uncrosslinked, middle of chain) | extracellular space | 3.4.16.4 | WP_072470276.1 | -
MDDCP4ex: Murein D,D-carboxypeptidase (murein5p4p) (periplasm) | H2O + Two linked disacharide pentapeptide and tetrapeptide murein units (uncrosslinked, middle of chain) → D-Alanine + Two linked disacharide tetrapeptide murein units (uncrosslinked, middle of chain) | extracellular space | 3.4.16.4 | WP_072470276.1 | -
MPTG2ex: Murein polymerizing transglycosylase 2 (three linked units) | Two linked disacharide pentapeptide murein units (uncrosslinked, middle of chain) + Undecaprenyl-diphospho-N-acetylmuramoyl-(N-acetylglucosamine)-L-ala-D-glu-meso-2,6-diaminopimeloyl-D-ala-D-ala → H+ + Three linked disacharide pentapeptide murein units (uncrosslinked, middle of chain) + Undecaprenyl diphosphate | extracellular space | - | WP_072469532.1 | -
MCTP2Aex: Murein crosslinking transpeptidase 1A:(A2pm->D-ala) (periplasm) | Three linked disacharide pentapeptide murein units (uncrosslinked, middle of chain) → 2 D-Alanine + Three disacharide linked murein units (pentapeptide crosslinked tetrapeptide (A2pm->D-ala) tetrapeptide corsslinked tetrapeptide (A2pm->D-ala)) (middle of chain) | extracellular space | - | WP_072469532.1 | -
MDDCP2ex: Murein D,D-carboxypeptidase (murein5px4px4p) (periplasm) | H2O + Three disacharide linked murein units (pentapeptide crosslinked tetrapeptide (A2pm->D-ala) tetrapeptide corsslinked tetrapeptide (A2pm->D-ala)) (middle of chain) → D-Alanine + Three disacharide linked murein units (tetrapeptide crosslinked tetrapeptide (A2pm->D-ala) & tetrapeptide corsslinked tetrapeptide (A2pm->D-ala)) (middle of chain) | extracellular space | 3.4.16.4 | WP_072470276.1 | -
UDCPDPex: Undecaprenyl-diphosphatase (periplasm) | H2O + Undecaprenyl diphosphate → H+ + Phosphate + Undecaprenyl phosphate | extracellular space | - | WP_034439931.1 | -
TDPDRR: DTDP-4-dehydrorhamnose reductase | DTDP-4-dehydro-6-deoxy-L-mannose + H+ + Nicotinamide adenine dinucleotide phosphate - reduced → DTDP-L-rhamnose + Nicotinamide adenine dinucleotide phosphate | cytosol | 1.1.1.133 | WP_072469961.1 | -
UDCPDP: Undecaprenyl-diphosphatase | H2O + Undecaprenyl diphosphate → H+ + Phosphate + Undecaprenyl phosphate | cytosol | - | WP_034439931.1 | -